Organism: Schrenkiella parvula
Source: MapMan bin assignment (PLAZA 5.0)

Genes assigned to this bin (1):
- Sp1g15740

MapMan bin: RNA processing > organelle machinery > RNA modification > C-to-U RNA editing > PPR-type RNA editing factor activities > RNA editing factor (CWM1)
Identifier: 16.11.3.3.4.61
Parent bin: RNA processing > organelle machinery > RNA modification > C-to-U RNA editing > PPR-type RNA editing factor activities
